Pathway: Carotenoid biosynthesis - Rhodoferax mekongensis
KEGG pathway rmk00906
Organism: Rhodoferax mekongensis (Prokaryotes > Bacteria > Betaproteobacteria > Rhodoferax)
Genes are placed on KEGG's reference pathway by orthology. The organism may not use every step.
Class: Metabolism > Metabolism of terpenoids and polyketides

Reactions:
  Geranylgeranyl diphosphate => Prephytoene diphosphate. 2 Geranylgeranyl diphosphate <=> Diphosphate + Prephytoene diphosphate (R02065, EC 2.5.1.32). Catalysed by 15-cis-phytoene synthase: hpnD (RAN89_14290).
  Prephytoene diphosphate => 15-cis-Phytoene. Prephytoene diphosphate <=> Diphosphate + 15-cis-Phytoene (R04218, EC 2.5.1.32). Catalysed by 15-cis-phytoene synthase: hpnD.
  Prephytoene diphosphate => 15-cis-Phytoene. Prephytoene diphosphate <=> all-trans-Phytoene + Diphosphate (R07270, EC 2.5.1.32). Catalysed by 15-cis-phytoene synthase: hpnD.
